Organism: Adineta steineri. Proteins placed by automatic annotation (unreviewed entries).

Sub-pathway: L-asparagine from L-aspartate (L-Gln route)
Step 1 of 1: asparagine synthase (glutamine-hydrolyzing) (EC 6.3.5.4). Genes: QVE165_LOCUS1555 (A0A813PCH6), QVE165_LOCUS5841 (A0A813UV48)
  L-aspartate + L-glutamine + ATP + H2O = L-asparagine + L-glutamate + AMP + diphosphate + H(+) [RHEA:12228]

Not placed at a step:
Other members. Genes: QVE165_LOCUS25807 (A0A814RH48)

Pathway: L-asparagine biosynthesis (amino-acid biosynthesis) in Adineta steineri.
